Organism: Rasiella rasia. Proteins placed by automatic annotation (unreviewed entries).

Sub-pathway: pyridoxal 5'-phosphate from pyridoxine 5'-phosphate
Step 1 of 1: pyridoxal 5'-phosphate synthase (EC 1.4.3.5). Genes: pdxH (G5B37_02765, A0A6G6GIW3)
  pyridoxine 5'-phosphate + O2 = pyridoxal 5'-phosphate + H2O2 [RHEA:15149]
  pyridoxamine 5'-phosphate + O2 + H2O = pyridoxal 5'-phosphate + H2O2 + NH4(+) [RHEA:15817]

Pathway: pyridoxal 5'-phosphate salvage (cofactor metabolism) in Rasiella rasia.
